Peptidoglycan biosynthesis in Alkalicoccobacillus porphyridii

Class: Cell wall biogenesis. Proteins placed by automatic annotation (unreviewed entries).

Member: D-alanine--D-alanine ligase (EC 6.3.2.4). Genes: ddl (FN960_07640, A0A553ZZN1), ddl (FN960_04750, A0A554A2B1)
  2 D-alanine + ATP = D-alanyl-D-alanine + ADP + phosphate + H(+) [RHEA:11224]
Member: UDP-N-acetylmuramate dehydrogenase (EC 1.3.1.98). Genes: murB (FN960_10990, A0A553ZY00), murB (FN960_06850, A0A554A177)
  UDP-N-acetyl-alpha-D-muramate + NADP(+) = UDP-N-acetyl-3-O-(1-carboxyvinyl)-alpha-D-glucosamine + NADPH + H(+) [RHEA:12248]
Member: glutamate racemase (EC 5.1.1.3). Genes: racE (FN960_00030, A0A554A4I1)
  L-glutamate = D-glutamate [RHEA:12813]
Member: UDP-N-acetylmuramoyl-L-alanine--D-glutamate ligase (EC 6.3.2.9). Genes: murD (FN960_10980, A0A553ZY36)
  UDP-N-acetyl-alpha-D-muramoyl-L-alanine + D-glutamate + ATP = UDP-N-acetyl-alpha-D-muramoyl-L-alanyl-D-glutamate + ADP + phosphate + H(+) [RHEA:16429]
Member: UDP-N-acetylglucosamine 1-carboxyvinyltransferase (EC 2.5.1.7). Genes: murA (FN960_19695, A0A553ZTH2), murA (FN960_18435, A0A553ZU72)
  phosphoenolpyruvate + UDP-N-acetyl-alpha-D-glucosamine = UDP-N-acetyl-3-O-(1-carboxyvinyl)-alpha-D-glucosamine + phosphate [RHEA:18681]
Member: UDP-N-acetylmuramate--L-alanine ligase (EC 6.3.2.8). Genes: murC (FN960_00615, A0A554A331)
  UDP-N-acetyl-alpha-D-muramate + L-alanine + ATP = UDP-N-acetyl-alpha-D-muramoyl-L-alanine + ADP + phosphate + H(+) [RHEA:23372]
Member: UDP-N-acetylmuramoyl-L-alanyl-D-glutamate--2,6-diaminopimelate ligase (EC 6.3.2.13). Genes: murE (FN960_10965, A0A553ZYP5)
  UDP-N-acetyl-alpha-D-muramoyl-L-alanyl-D-glutamate + meso-2,6-diaminopimelate + ATP = UDP-N-acetyl-alpha-D-muramoyl-L-alanyl-gamma-D-glutamyl-meso-2,6-diaminopimelate + ADP + phosphate + H(+) [RHEA:23676]
Member: UDP-N-acetylmuramoyl-tripeptide--D-alanyl-D-alanine ligase (EC 6.3.2.10). Genes: murF (FN960_10970, A0A553ZY01)
  D-alanyl-D-alanine + UDP-N-acetyl-alpha-D-muramoyl-L-alanyl-gamma-D-glutamyl-meso-2,6-diaminopimelate + ATP = UDP-N-acetyl-alpha-D-muramoyl-L-alanyl-gamma-D-glutamyl-meso-2,6-diaminopimeloyl-D-alanyl-D-alanine + ADP + phosphate + H(+) [RHEA:28374]
Member: phospho-N-acetylmuramoyl-pentapeptide-transferase (EC 2.7.8.13). Genes: mraY (FN960_10975, A0A553ZY12)
  UDP-N-acetyl-alpha-D-muramoyl-L-alanyl-gamma-D-glutamyl-meso-2,6-diaminopimeloyl-D-alanyl-D-alanine + di-trans,octa-cis-undecaprenyl phosphate = di-trans,octa-cis-undecaprenyl diphospho-N-acetyl-alpha-D-muramoyl-L-alanyl-D-glutamyl-meso-2,6-diaminopimeloyl-D-alanyl-D-alanine + UMP [RHEA:28386]
Member: undecaprenyldiphospho-muramoylpentapeptide beta-N-acetylglucosaminyltransferase (EC 2.4.1.227). Genes: murG (FN960_18215, A0A553ZUA2)
  di-trans,octa-cis-undecaprenyl diphospho-N-acetyl-alpha-D-muramoyl-L-alanyl-D-glutamyl-meso-2,6-diaminopimeloyl-D-alanyl-D-alanine + UDP-N-acetyl-alpha-D-glucosamine = di-trans,octa-cis-undecaprenyl diphospho-[N-acetyl-alpha-D-glucosaminyl-(1->4)]-N-acetyl-alpha-D-muramoyl-L-alanyl-D-glutamyl-meso-2,6-diaminopimeloyl-D-alanyl-D-alanine + UDP + H(+) [RHEA:31227]
Other members. Genes: FN960_20380 (A0A553ZT69), FN960_20205 (A0A553ZT86), FN960_18130 (A0A553ZU83), FN960_13670 (A0A553ZWX9), FN960_10955 (A0A553ZXZ7), FN960_10960 (A0A553ZY03), FN960_09310 (A0A553ZYN4), FN960_10010 (A0A553ZZ11), FN960_10235 (A0A553ZZ55), FN960_07500 (A0A553ZZI7)
